Organism: Allobranchiibius GilTou73, genome GCF_021391335.1 (Actinomycetota); 11 of 11 orthologous groups of one pathway present.

- PrsA, Phosphoribosylpyrophosphate synthetase (COG0462; EC 2.7.6.1): LVQ62_RS00125 (WP_233763476.1, 326 aa)
  D-ribose 5-phosphate + ATP = 5-phospho-alpha-D-ribose 1-diphosphate + AMP + H(+)
- HisG, ATP phosphoribosyltransferase (COG0040; EC 2.4.2.17): LVQ62_RS13460 (WP_233762323.1, 281 aa)
  1-(5-phospho-beta-D-ribosyl)-ATP + diphosphate = 5-phospho-alpha-D-ribose 1-diphosphate + ATP
- HisI2, Phosphoribosyl-ATP pyrophosphohydrolase (COG0140; EC 3.6.1.31): LVQ62_RS13465 (WP_179480402.1, 87 aa)
  1-(5-phospho-beta-D-ribosyl)-ATP + H2O = 1-(5-phospho-beta-D-ribosyl)-5'-AMP + diphosphate + H(+)
- HisI1, Phosphoribosyl-AMP cyclohydrolase (COG0139; EC 3.5.4.19): LVQ62_RS13375 (WP_233762297.1, 117 aa)
  1-(5-phospho-beta-D-ribosyl)-5'-AMP + H2O = 1-(5-phospho-beta-D-ribosyl)-5-[(5-phospho-beta-D-ribosylamino)methylideneamino]imidazole-4-carboxamide
- HisA, Phosphoribosylformimino-5-aminoimidazole carboxamide ribonucleotide (ProFAR) isomerase (COG0106; EC 5.3.1.16): LVQ62_RS13985 (WP_233762475.1, 249 aa)
  1-(5-phospho-beta-D-ribosyl)-5-[(5-phospho-beta-D-ribosylamino)methylideneamino]imidazole-4-carboxamide = 5-[(5-phospho-1-deoxy-D-ribulos-1-ylimino)methylamino]-1-(5-phospho-beta-D-ribosyl)imidazole-4-carboxamide
- HisF, Imidazole glycerol-phosphate, synthase subunit (COG0107; EC 4.3.2.10): LVQ62_RS13445 (WP_208051772.1, 251 aa)
  5-[(5-phospho-1-deoxy-D-ribulos-1-ylimino)methylamino]-1-(5-phospho-beta-D-ribosyl)imidazole-4-carboxamide + L-glutamine = D-erythro-1-(imidazol-4-yl)glycerol 3-phosphate + 5-amino-1-(5-phospho-beta-D-ribosyl)imidazole-4-carboxamide + L-glutamate + H(+)
- HisH, Imidazole glycerol-phosphate synthase, glutamine amidotransferase subunit (COG0118; EC 4.3.2.10): LVQ62_RS13990 (WP_255696406.1, 211 aa)
  5-[(5-phospho-1-deoxy-D-ribulos-1-ylimino)methylamino]-1-(5-phospho-beta-D-ribosyl)imidazole-4-carboxamide + L-glutamine = D-erythro-1-(imidazol-4-yl)glycerol 3-phosphate + 5-amino-1-(5-phospho-beta-D-ribosyl)imidazole-4-carboxamide + L-glutamate + H(+)
- HisB2, Imidazole glycerol-phosphate dehydratase (COG0131; EC 4.2.1.19): LVQ62_RS14000 (WP_233762479.1, 211 aa)
  D-erythro-1-(imidazol-4-yl)glycerol 3-phosphate = 3-(imidazol-4-yl)-2-oxopropyl phosphate + H2O
- HisB1/GmhB, Histidinol phosphatase, HAD superfamily (COG0241; EC 3.1.3.15): LVQ62_RS00205 (WP_233763503.1, 180 aa)
  L-histidinol phosphate + H2O = L-histidinol + phosphate
- HIS2, Histidinol phosphatase, PHP family (COG1387; EC 3.1.3.15): LVQ62_RS05965 (WP_233766438.1, 345 aa)
  L-histidinol phosphate + H2O = L-histidinol + phosphate
- HisD, Histidinol dehydrogenase (COG0141; EC 1.1.1.23): LVQ62_RS14010 (WP_233762483.1, 447 aa)
  L-histidinol + 2 NAD(+) + H2O = L-histidine + 2 NADH + 3 H(+)

Pathway or system: Histidine biosynthesis.
